Flavin biosynthesis

Organism: Nicotiana attenuata
Source: Plant Reactome R-NAT-1119379; GO: FAD biosynthetic process (GO:0006747)

Inferred computationally, by protein orthology, from the curated rice pathway; names of forms and residue numbers follow that pathway's proteins.

Part of: Cofactor biosyntheses

Steps in order:

1. GTP cyclohydrolase II
3 H2O + GTP => 2,5-diamino-6-(ribosylamino)-4-(3H)-pyrimidinone 5'-phosphate + PPi + HCOOH
Compartment: cytosol
Catalyst: GTP cyclohydrolase II, GTP cyclohydrolase II activity (EC 3.5.4.25)
Where:
  2,5-diamino-6-(ribosylamino)-4-(3H)-pyrimidinone 5'-phosphate = 2,5-diamino-4-hydroxy-6-(5-phosphoribosylamino)pyrimidine
  HCOOH = formate
  GTP cyclohydrolase II = any of Homologues of riboflavin biosynthesis protein ribAB (LOC_OS02G36340.1), RIBA3
  Homologues of riboflavin biosynthesis protein ribAB (LOC_OS02G36340.1) = any of RIBA1_1, RIBA1_0
Leads to: step 2

2. diaminohydroxyphosphoribosylaminopyrimidine deaminase
2,5-diamino-6-(ribosylamino)-4-(3H)-pyrimidinone 5'-phosphate + H2O => 5-amino-6-(5'-phosphoribosylamino)uracil + NH3
Compartment: cytosol
Catalyst: PYRD_1, diaminohydroxyphosphoribosylaminopyrimidine deaminase activity (EC 3.5.4.26)
Where:
  5-amino-6-(5'-phosphoribosylamino)uracil = 5-amino-6-(5-phospho-beta-D-ribosylamino)uracil
Leads to: step 3

3. 5-amino-6-(5-phosphoribosylamino)uracil reductase
5-amino-6-(5'-phosphoribosylamino)uracil + NADPH + H+ => 5-amino-6-(5'-phosphoribitylamino)uracil + NADP+
Compartment: cytosol
Catalyst: PYRD_1, 5-amino-6-(5-phosphoribosylamino)uracil reductase activity (EC 1.1.1.193)
Where:
  5-amino-6-(5'-phosphoribitylamino)uracil = 5-amino-6-(5-phospho-D-ribitylamino)uracil

4. riboflavin synthase
6,7-dimethyl-8-(1-D-ribityl)lumazine => 5-amino-6-ribitylamino-2,4(1H,3H)-pyrimidinedione + RIB
Compartment: cytosol
Catalyst: LOC109239452, riboflavin synthase activity (EC 2.5.1.9)
Where:
  5-amino-6-ribitylamino-2,4(1H,3H)-pyrimidinedione = 5-amino-6-(D-ribitylamino)uracil
  RIB = riboflavin(1-)
Leads to: step 5

5. riboflavin kinase
RIB + ATP => FMN + ADP
Compartment: cytosol
Catalyst: riboflavin kinase, riboflavin kinase activity (EC 2.7.1.26)
Where:
  riboflavin kinase = any of FHY_0, RIBF2
Leads to: step 6

6. FAD synthetase
FMN + ATP => FAD + PPi
Compartment: cytosol
Catalyst: RIBF2, FMN adenylyltransferase activity (EC 2.7.7.2)

Genes (7): FHY_0, LOC109239452, PYRD_1, RIBA1_0, RIBA1_1, RIBA3, RIBF2